Pathway: Pathways in cancer - Talpa occidentalis (Iberian mole) (part 2 of 2)
KEGG pathway tod05200
Organism: Talpa occidentalis (Iberian mole) (Eukaryotes > Animals > Mammals > Eulipotyphla)
Projected from a reference pathway through KEGG orthologs, so not all of it need apply to this organism.

[Genes]
- CRK (119230819): C-crk adapter molecule crk [K04438]
- CRKL (119234869): C-crk adapter molecule crk [K04438]
- MAPK8 (119234816): mitogen-activated protein kinase 8 isoform X1 [K04440; EC 2.7.11.24]
- MAPK9 (119236621): mitogen-activated protein kinase 9 isoform X1 [K04440; EC 2.7.11.24]
- 119256545: mitogen-activated protein kinase 8 isoform X1 [K04440; EC 2.7.11.24]
- MAPK10 (119261431): mitogen-activated protein kinase 10 isoform X2 [K04440; EC 2.7.11.24]
- RPS6KA5 (119239282): ribosomal protein S6 kinase alpha-5 isoform X1 [K04445; EC 2.7.11.1]
- JAK2 (119232810): tyrosine-protein kinase JAK2 [K04447; EC 2.7.10.2]
- JUN (119235421): transcription factor Jun [K04448]
- TP53 (119230677): cellular tumor antigen p53 [K04451]
- MAX (119239195): Max protein [K04453]
- AKT1 (119239481): RAC-alpha serine/threonine-protein kinase [K04456; EC 2.7.11.1]
- AKT3 (119244519): RAC-gamma serine/threonine-protein kinase isoform X3 [K04456; EC 2.7.11.1]
- AKT2 (119249321): RAC-beta serine/threonine-protein kinase [K04456; EC 2.7.11.1]
- MECOM (119257641): histone-lysine N-methyltransferase MECOM isoform X6 [K04462; EC 2.1.1.367]
- CHUK (119233588): inhibitor of nuclear factor kappa-B kinase subunit alpha isoform X2 [K04467; EC 2.7.11.10]
- NFKB2 (119233568): nuclear factor NF-kappa-B p100 subunit isoform X1 [K04469]
- RAD51 (119238491): DNA repair protein RAD51 homolog 1 isoform X1 [K04482]
- TCF7L1 (119259123): transcription factor 7-like 1 isoform X1 [K04490]
- TCF7L2 (119234547): LOW QUALITY PROTEIN: transcription factor 7-like 2 [K04491]
- LEF1 (119242944): lymphoid enhancer-binding factor 1 isoform X1 [K04492]
- CTBP2 (119234542): C-terminal-binding protein 2 isoform X1 [K04496; EC 1.1.1.428]
- CTBP1 (119260823): C-terminal-binding protein 1 isoform X1 [K04496; EC 1.1.1.428]
- CREBBP (119241984): LOW QUALITY PROTEIN: CREB-binding protein [K04498; EC 2.3.1.48]
- EP300 (119247225): histone acetyltransferase p300 [K04498; EC 2.3.1.48]
- SMAD2 (119243064): mothers against decapentaplegic homolog 2 [K04500]
- SMAD4 (119243034): mothers against decapentaplegic homolog 4 [K04501]
- 119246910: G1/S-specific cyclin-D1 [K04503]
- CCND1 (119249876): G1/S-specific cyclin-D1 [K04503]
- PPARD (119252377): peroxisome proliferator-activated receptor delta [K04504]
- 119242628: transforming protein RhoA-like [K04513]
- RHOA (119260155): transforming protein RhoA [K04513]
- ROCK1 (119243152): rho-associated protein kinase 1 isoform X2 [K04514; EC 2.7.11.39]
- CAMK2B (119231251): calcium/calmodulin-dependent protein kinase type II subunit beta isoform X1 [K04515; EC 2.7.11.17]
- CAMK2G (119234396): calcium/calmodulin-dependent protein kinase type II subunit gamma isoform X4 [K04515; EC 2.7.11.17]
- CAMK2A (119243267): calcium/calmodulin-dependent protein kinase type II subunit alpha isoform X1 [K04515; EC 2.7.11.17]
- CAMK2D (119243611): calcium/calmodulin-dependent protein kinase type II subunit delta isoform X1 [K04515; EC 2.7.11.17]
- GNB1 (119235240): guanine nucleotide-binding protein G(I)/G(S)/G(T) subunit beta-1 [K04536]
- GNB2 (119241578): guanine nucleotide-binding protein G(I)/G(S)/G(T) subunit beta-2 [K04537]
- GNB4 (119257308): guanine nucleotide-binding protein subunit beta-4 [K04538]
- GNB5 (119238634): guanine nucleotide-binding protein subunit beta-5 isoform X1 [K04539]
- GNG3 (119250114): guanine nucleotide-binding protein G(I)/G(S)/G(O) subunit gamma-3 [K04540]
- GNG4 (119245241): guanine nucleotide-binding protein G(I)/G(S)/G(O) subunit gamma-4 [K04541]
- GNG5 (119236993): guanine nucleotide-binding protein G(I)/G(S)/G(O) subunit gamma-5 [K04542]
- GNG7 (119240544): guanine nucleotide-binding protein G(I)/G(S)/G(O) subunit gamma-7 [K04543]
- GNG8 (119250456): guanine nucleotide-binding protein G(I)/G(S)/G(O) subunit gamma-8 isoform X1 [K04544]
- GNG10 (119230380): guanine nucleotide-binding protein G(I)/G(S)/G(O) subunit gamma-10 [K04545]
- 119238256: guanine nucleotide-binding protein G(I)/G(S)/G(O) subunit gamma-10-like [K04545]
- GNG11 (119242272): guanine nucleotide-binding protein G(I)/G(S)/G(O) subunit gamma-11 [K04546]
- GNGT1 (119242246): guanine nucleotide-binding protein G(T) subunit gamma-T1 isoform X2 [K04548]
- GNGT2 (119231337): guanine nucleotide-binding protein G(I)/G(S)/G(O) subunit gamma-T2 [K04549]
- BCL2L1 (119234413): bcl-2-like protein 1 [K04570]
- GNAI3 (119235137): guanine nucleotide-binding protein G(i) subunit alpha-3 [K04630]
- GNAI1 (119244853): guanine nucleotide-binding protein G(i) subunit alpha-1 isoform X1 [K04630]
- GNAI2 (119260497): guanine nucleotide-binding protein G(i) subunit alpha-2 [K04630]
- 119236959: LOW QUALITY PROTEIN: guanine nucleotide-binding protein G(s) subunit alpha isoforms XLas-like [K04632]
- 119236970: neuroendocrine secretory protein 55-like [K04632]
- 119232758: guanine nucleotide-binding protein G(q) subunit alpha [K04634]
- GNA11 (119240551): guanine nucleotide-binding protein subunit alpha-11 [K04635]
- GNA13 (119233057): guanine nucleotide-binding protein subunit alpha-13 [K04639]
- BMP4 (119239102): bone morphogenetic protein 4 [K04662]
- TGFBR1 (119232800): TGF-beta receptor type-1 isoform X1 [K04674; EC 2.7.11.30]
- SP1 (119247989): transcription factor Sp1 [K04684]
- 119231947: cyclin-dependent kinase inhibitor 2B [K04685]
- 119232261: cyclin-dependent kinase inhibitor 2B [K04685]
- IFNG (119248294): interferon gamma [K04687]
- RPS6KB1 (119232527): ribosomal protein S6 kinase beta-1 isoform X1 [K04688; EC 2.7.11.1]
- RPS6KB2 (119249909): ribosomal protein S6 kinase beta-2 isoform X1 [K04688; EC 2.7.11.1]
- STAT3 (119232887): signal transducer and activator of transcription 3 isoform X1 [K04692]
- PIM1 (119252406): serine/threonine-protein kinase pim-1 [K04702; EC 2.7.11.1]
- CBL (119240755): E3 ubiquitin-protein ligase CBL [K04707; EC 2.3.2.27]
- XIAP (119245919): E3 ubiquitin-protein ligase XIAP isoform X2 [K04725; EC 2.3.2.27]
- BID (119247866): BH3-interacting domain death agonist [K04726]
- NFKBIA (119239019): NF-kappa-B inhibitor alpha [K04734]
- RELA (119248814): transcription factor p65 isoform X1 [K04735]
- IL6R (119236842): interleukin-6 receptor subunit alpha [K05055]
- IL6ST (119261463): interleukin 6 signal transducer [K05060]
- CSF3R (119236146): granulocyte colony-stimulating factor receptor [K05061]
- IL12RB1 (119242236): interleukin 12 receptor beta-1 [K05063]
- IL12RB2 (119237082): interleukin 12 receptor beta-2 [K05064]
- IL23R (119236185): interleukin 23 receptor [K05065]
- 119246374: granulocyte-macrophage colony-stimulating factor receptor alpha [K05066]
- IL2RA (119244171): interleukin-2 receptor subunit alpha [K05068]
- IL2RB (119247294): interleukin-2 receptor subunit beta isoform X2 [K05069]
- IL2RG (119246676): cytokine receptor common subunit gamma [K05070]
- IL4R (119241806): interleukin-4 receptor subunit alpha [K05071]
- IL7R (119261071): interleukin-7 receptor subunit alpha isoform X1 [K05072]
- IL15RA (119244169): interleukin 15 receptor alpha [K05074]
- IL13RA1 (119245536): interleukin 13 receptor alpha-1 [K05076]
- EPOR (119240974): erythropoietin receptor isoform X1 [K05079]
- ERBB2 (119230565): LOW QUALITY PROTEIN: receptor tyrosine-protein kinase erbB-2 [K05083; EC 2.7.10.1]
- IGF1R (119245137): insulin-like growth factor 1 receptor isoform X1 [K05087; EC 2.7.10.1]
- PDGFRB (119243270): platelet-derived growth factor receptor beta isoform X1 [K05089; EC 2.7.10.1]
- CSF1R (119243273): macrophage colony-stimulating factor 1 receptor [K05090; EC 2.7.10.1]
- KIT (119261155): mast/stem cell growth factor receptor Kit isoform X1 [K05091; EC 2.7.10.1]
- FLT3 (119258796): receptor-type tyrosine-protein kinase FLT3 [K05092; EC 2.7.10.1]
- FGFR2 (119234070): fibroblast growth factor receptor 2 isoform X2 [K05093; EC 2.7.10.1]
- FGFR3 (119260900): LOW QUALITY PROTEIN: fibroblast growth factor receptor 3 [K05094; EC 2.7.10.1]
- FGFR4 (119236003): fibroblast growth factor receptor 4 isoform X1 [K05095; EC 2.7.10.1]
- FLT4 (119235094): vascular endothelial growth factor receptor 3 [K05097; EC 2.7.10.1]
- MET (119245963): hepatocyte growth factor receptor [K05099; EC 2.7.10.1]
- 119259431: ALK tyrosine kinase receptor [K05119; EC 2.7.10.1]
- RET (119233871): proto-oncogene tyrosine-protein kinase receptor Ret isoform X2 [K05126; EC 2.7.10.1]
- IFNAR1 (119257231): interferon alpha/beta receptor 1 [K05130]
- IFNAR2 (119257233): interferon alpha/beta receptor 2 isoform X1 [K05131]
- IFNGR1 (119252911): interferon gamma receptor 1 [K05132]
- IFNGR2 (119257088): interferon gamma receptor 2 [K05133]
- IL6 (119243289): interleukin-6 [K05405]
- IL12A (119256979): interleukin-12 subunit alpha [K05406]
- 119232539: interferon alpha-6-like [K05414]
- IL12B (119235953): interleukin-12 subunit beta [K05425]
- IL23A (119248486): interleukin 23 subunit alpha [K05426]
- IL5 (119243489): interleukin-5 [K05428]
- IL2 (119233628): interleukin-2 [K05429]
- IL4 (119243728): interleukin-4 [K05430]
- IL7 (119240528): interleukin-7 isoform X2 [K05431]
- IL15 (119234337): interleukin 15 [K05433]
- IL13 (119242735): interleukin-13 isoform X1 [K05435]
- EPO (119242332): erythropoietin [K05437]
- VEGFA (119252508): vascular endothelial growth factor A isoform X1 [K05448]
- VEGFD (119246321): vascular endothelial growth factor D [K05449]
- VEGFC (119257997): vascular endothelial growth factor C [K05449]
- FLT3LG (119249581): fms-related tyrosine kinase 3 ligand isoform X1 [K05454]
- IGF1 (119247369): insulin-like growth factor I isoform X1 [K05459]
- HGF (119244822): hepatocyte growth factor isoform X1 [K05460]
- KITLG (119247448): kit ligand isoform X1 [K05461]
- LAMC1 (119241165): laminin subunit gamma-1 isoform X1 [K05635]
- LAMB1 (119245555): laminin subunit beta-1 [K05636]
- LAMA1 (119243181): laminin subunit alpha-1 isoform X1 [K05637]
- LAMA2 (119251530): laminin subunit alpha-2 [K05637]
- NFE2L2 (119255969): nuclear factor erythroid 2-related factor 2 [K05638]
- CDH1 (119248990): cadherin 1, type 1, E-cadherin [K05689]
- CTNNA3 (119234426): catenin alpha-3 [K05691]
- CTNNA1 (119243417): catenin alpha-1 [K05691]
- CTNNA2 (119259116): catenin alpha-2 isoform X8 [K05691]
- FN1 (119256180): fibronectin isoform X1 [K05717]
- ITGB1 (119244619): integrin beta-1 [K05719]
- PTK2 (119235583): focal adhesion kinase 1 isoform X1 [K05725; EC 2.7.10.2]
- PLCB4 (119232648): 1-phosphatidylinositol 4,5-bisphosphate phosphodiesterase beta-4 [K05858; EC 3.1.4.11]
- PLCB1 (119232657): 1-phosphatidylinositol 4,5-bisphosphate phosphodiesterase beta-1 isoform X6 [K05858; EC 3.1.4.11]
- PLCB2 (119238483): 1-phosphatidylinositol 4,5-bisphosphate phosphodiesterase beta-2 [K05858; EC 3.1.4.11]
- PLCB3 (119250024): 1-phosphatidylinositol 4,5-bisphosphate phosphodiesterase beta-3 [K05858; EC 3.1.4.11]
- PLCG2 (119249121): 1-phosphatidylinositol 4,5-bisphosphate phosphodiesterase gamma-2 [K05859; EC 3.1.4.11]
- DLL4 (119238503): delta [K06051]
- DLL3 (119250425): delta [K06051]
- DLL1 (119251571): delta [K06051]
- JAG1 (119232589): jagged-1 [K06052]
- HES1 (119256797): transcription factor HES-1 [K06054]
- HDAC1 (119237269): histone deacetylase 1 [K06067; EC 3.5.1.98]
- HDAC2 (119252801): histone deacetylase 2 [K06067; EC 3.5.1.98]
- PTCH1 (119232087): patched 1 [K06225]
- SMO (119246670): smoothened [K06226]
- SUFU (119233573): suppressor of fused [K06229]
- GLI3 (119241664): zinc finger protein GLI3 [K06230]
- HHIP (119234548): hedgehog interacting protein [K06231]
- COL4A5 (119245557): collagen alpha-5(IV) chain [K06237]
- COL4A6 (119245974): LOW QUALITY PROTEIN: collagen alpha-6(IV) chain [K06237]
- COL4A3 (119255204): collagen alpha-3(IV) chain [K06237]
- COL4A4 (119256269): collagen alpha-4(IV) chain [K06237]
- COL4A2 (119259652): collagen alpha-2(IV) chain [K06237]
- COL4A1 (119259724): collagen alpha-1(IV) chain [K06237]
- LAMA5 (119237708): LOW QUALITY PROTEIN: laminin subunit alpha-5 [K06240]
- LAMA3 (119243134): LOW QUALITY PROTEIN: laminin subunit alpha-3 [K06240]
- LAMA4 (119252798): laminin subunit alpha-4 isoform X1 [K06241]
- LAMB2 (119259980): laminin subunit beta-2 isoform X1 [K06243]
- LAMB3 (119233987): laminin subunit beta-3 [K06244]
- LAMB4 (119251271): laminin subunit beta-4 [K06245]
- LAMC2 (119241167): laminin subunit gamma-2 [K06246]
- LAMC3 (119230378): LOW QUALITY PROTEIN: laminin subunit gamma-3 [K06247]
- ITGA2B (119231095): integrin alpha-IIb [K06476]
- ITGA2 (119261366): integrin alpha-2 isoform X1 [K06481]
- ITGA3 (119232129): integrin alpha-3 [K06482]
- ITGA6 (119255931): integrin alpha-6 isoform X1 [K06485]
- ITGAV (119256010): integrin alpha-V isoform X1 [K06487]
- RB1 (119258908): retinoblastoma-associated protein isoform X1 [K06618]
- ABL1 (119232154): tyrosine-protein kinase ABL1 isoform X1 [K06619; EC 2.7.10.2]
- E2F3 (119251678): transcription factor E2F3 [K06620]
- 119231948: cyclin-dependent kinase inhibitor 2A [K06621]
- CDKN1B (119247697): cyclin-dependent kinase inhibitor 1B [K06624]
- CDKN1A (119252397): cyclin-dependent kinase inhibitor 1 [K06625]
- CCNE2 (119239439): G1/S-specific cyclin-E2 [K06626]
- CCNE1 (119249194): G1/S-specific cyclin-E1 [K06626]
- CCNA2 (119234789): cyclin-A2 [K06627]
- CCNA1 (119258844): cyclin-A1 [K06627]
- MDM2 (119247528): E3 ubiquitin-protein ligase Mdm2 isoform X1 [K06643; EC 2.3.2.27]
- DCC (119243031): deleted in colorectal carcinoma [K06765]
- FOXO1 (119258862): forkhead box protein O1 [K07201]
- MTOR (119235686): serine/threonine-protein kinase mTOR [K07203; EC 2.7.11.1]
- IKBKB (119257853): inhibitor of nuclear factor kappa-B kinase subunit beta isoform X2 [K07209; EC 2.7.11.10]
- IKBKG (119245781): NF-kappa-B essential modulator isoform X1 [K07210]
- SLC2A1 (119235258): solute carrier family 2, facilitated glucose transporter member 1 [K07299]
- ARHGEF12 (119240771): Rho guanine nucleotide exchange factor 12 [K07532]
- GNB3 (119247771): guanine nucleotide-binding protein G(I)/G(S)/G(T) subunit beta-3 [K07825]
- GNG2 (119239088): guanine nucleotide-binding protein G(I)/G(S)/G(O) subunit gamma-2 [K07826]
- KRAS (119247626): GTPase KRas isoform X1 [K07827]
- NRAS (119236713): GTPase NRas [K07828]
- RALA (119241738): ras-related protein Ral-A [K07834]
- RALB (119255748): ras-related protein Ral-B isoform X2 [K07835]
- RAC2 (119248240): ras-related C3 botulinum toxin substrate 2 [K07860]
- RAC3 (119230847): ras-related C3 botulinum toxin substrate 3 [K07861]
- RASSF5 (119233632): Ras association domain-containing protein 5 [K08015]
- ADCY1 (119231485): adenylate cyclase type 1 isoform X1 [K08041; EC 4.6.1.1]
- ADCY2 (119260631): adenylate cyclase type 2 isoform X1 [K08042; EC 4.6.1.1]
- ADCY3 (119259500): adenylate cyclase type 3 [K08043; EC 4.6.1.1]
- ADCY4 (119238960): adenylate cyclase type 4 isoform X1 [K08044; EC 4.6.1.1]
- ADCY5 (119257456): adenylate cyclase type 5 [K08045; EC 4.6.1.1]
- ADCY6 (119247875): adenylate cyclase type 6 isoform X2 [K08046; EC 4.6.1.1]
- ADCY7 (119249160): adenylate cyclase type 7 [K08047; EC 4.6.1.1]
- ADCY8 (119237825): adenylate cyclase type 8 isoform X1 [K08048; EC 4.6.1.1]
- ADCY9 (119241983): adenylate cyclase type 9 [K08049; EC 4.6.1.1]
- HIF1A (119239164): hypoxia-inducible factor 1 alpha [K08268]
- RUNX1 (119257211): runt-related transcription factor 1 [K08367]
- LPAR5 (119248381): lysophosphatidic acid receptor 5 [K08390]
- RXRA (119231234): retinoic acid receptor RXR-alpha [K08524]
- RXRB (119252328): retinoic acid receptor RXR-beta isoform X1 [K08525]
- RXRG (119242278): retinoic acid receptor RXR-gamma [K08526]
- RARA (119232992): retinoic acid receptor alpha [K08527]
- RARB (119237558): retinoic acid receptor beta [K08528]
- PPARG (119255673): peroxisome proliferator-activated receptor gamma isoform X1 [K08530]
- ESR1 (119253014): estrogen receptor alpha [K08550]
- ESR2 (119239176): estrogen receptor beta [K08551]
- AR (119246114): androgen receptor [K08557]
- BIRC5 (119232055): baculoviral IAP repeat-containing protein 5 [K08731]
- RALGDS (119231221): ral guanine nucleotide dissociation stimulator isoform X1 [K08732]
- APPL1 (119230351): DCC-interacting protein 13-alpha [K08733]
- MLH1 (119257886): DNA mismatch repair protein Mlh1 isoform X1 [K08734]
- MSH2 (119259324): LOW QUALITY PROTEIN: DNA mismatch repair protein Msh2 [K08735]
- MSH3 (119260874): DNA mismatch repair protein Msh3 isoform X1 [K08736]
- MSH6 (119259318): DNA mismatch repair protein Msh6 [K08737]
- 119235620: cytochrome c [K08738]
- 119243508: cytochrome c [K08738]
- 119255974: cytochrome c [K08738]
- RALBP1 (119243191): ralA-binding protein 1 [K08773]
- TGFA (119258571): protransforming growth factor alpha [K08774]
- BRCA2 (119258825): breast cancer type 2 susceptibility protein isoform X1 [K08775]
- DAPK1 (119230376): death-associated protein kinase 1 isoform X3 [K08803; EC 2.7.11.1]
- DAPK2 (119238715): death-associated protein kinase 2 isoform X1 [K08803; EC 2.7.11.1]
- DAPK3 (119240573): death-associated protein kinase 3 isoform X1 [K08803; EC 2.7.11.1]
- PIM2 (119246170): serine/threonine-protein kinase pim-2 [K08806; EC 2.7.11.1]
- ARAF (119246187): serine/threonine-protein kinase A-Raf [K08845; EC 2.7.11.1]
- BCR (119244493): breakpoint cluster region protein [K08878; EC 2.7.11.1]
- CEBPA (119250416): CCAAT/enhancer binding protein (C/EBP), alpha [K09055]
- HEYL (119235865): hairy and enhancer of split related with YRPW motif [K09091]
- HEY1 (119239964): hairy and enhancer of split related with YRPW motif [K09091]
- HEY2 (119252856): hairy and enhancer of split related with YRPW motif [K09091]
- EPAS1 (119258652): hypoxia-inducible factor 2 alpha [K09095]
- ARNT (119237264): aryl hydrocarbon receptor nuclear translocator [K09097]
- NCOA1 (119259503): nuclear receptor coactivator 1 isoform X1 [K09101; EC 2.3.1.48]
- CCDC6 (119234372): coiled-coil domain-containing protein 6 [K09288]
- NCOA4 (119233614): nuclear receptor coactivator 4 [K09289]
- TPM3 (119237060): tropomyosin alpha-3 chain isoform X4 [K09290]
- TPR (119241191): nucleoprotein TPR [K09291]
- TFG (119257571): protein TFG [K09292]
- PAX8 (119259181): paired box protein 8 [K09293]
- NKX3-1 (119233467): homeobox protein Nkx-3.1 [K09348]
- E2F2 (119235422): transcription factor E2F2 isoform X1 [K09389]
- SPI1 (119254521): transcription factor PU.1 [K09438]
- MITF (119230980): microphthalmia-associated transcription factor isoform X3 [K09455]
- HSP90B1 (119247362): endoplasmin [K09487]
- EGLN3 (119239002): prolyl hydroxylase EGLN3 isoform X3 [K09592; EC 1.14.11.29]
- EGLN1 (119244603): egl nine homolog 1 [K09592; EC 1.14.11.29]
- EGLN2 (119249339): prolyl hydroxylase EGLN2 [K09592; EC 1.14.11.29]
- AGT (119244778): angiotensinogen [K09821]
- 119256515: angiotensinogen [K09821]
- TRAF4 (119232889): TNF receptor-associated factor 4 [K09848]
- TRAF5 (119234414): TNF receptor-associated factor 5 [K09849]
- RASSF1 (119260588): Ras association domain-containing protein 1 [K09850]
- CXCL8 (119261091): interleukin-8 [K10030]
- CXCL12 (119233596): C-X-C motif chemokine 12 [K10031]
- 119237830: C-X-C motif chemokine 12 [K10031]
- RUNX1T1 (119239858): CBFA2/RNUX1 translocation partner 1 [K10053]
- PML (119238431): protein PML isoform X1 [K10054; EC 2.3.2.-]
- ZBTB16 (119240690): zinc finger and BTB domain-containing protein 16 [K10055]
- JUP (119230709): junction plakoglobin [K10056]
- PMAIP1 (119243768): phorbol-12-myristate-13-acetate-induced protein 1 [K10131]
- BBC3 (119249484): Bcl-2-binding component 3 [K10132]
- DDB2 (119255301): DNA damage-binding protein 2 isoform X1 [K10140]
- CCND2 (119247816): G1/S-specific cyclin-D2 [K10151]
- CCND3 (119252455): G1/S-specific cyclin-D3 isoform X1 [K10152]
- KEAP1 (119240948): kelch-like ECH-associated protein 1 isoform X1 [K10456]
- ZBTB17 (119235270): LOW QUALITY PROTEIN: zinc finger and BTB domain-containing protein 17 [K10500]
- PTCH2 (119235998): patched 2 [K11101]
- TERT (119260468): telomerase reverse transcriptase [K11126; EC 2.7.7.49]
- JAK1 (119235485): tyrosine-protein kinase JAK1 [K11217; EC 2.7.10.2]
- JAK3 (119241109): tyrosine-protein kinase JAK3 [K11218; EC 2.7.10.2]
- STAT1 (119256041): signal transducer and activator of transcription 1-alpha/beta [K11220]
- STAT2 (119248061): signal transducer and activator of transcription 2 [K11221]
- STAT4 (119256042): signal transducer and activator of transcription 4 [K11222]
- 119230792: signal transducer and activator of transcription 5A [K11223]
- STAT5B (119232882): signal transducer and activator of transcription 5B [K11224]
- STAT6 (119248074): signal transducer and activator of transcription 6 [K11225]
- NCOA3 (119236191): nuclear receptor coactivator 3 isoform X1 [K11256; EC 2.3.1.48]
- PTGS2 (119241194): prostaglandin G/H synthase 2 [K11987; EC 1.14.99.1]
- SHH (119256260): sonic hedgehog [K11988]
- ARHGEF1 (119249370): Rho guanine nucleotide exchange factor 1 [K12330]
- ARHGEF11 (119236221): Rho guanine nucleotide exchange factor 11 [K12331]
- RASGRP2 (119250013): RAS guanyl-releasing protein 2 [K12361]
- RASGRP3 (119259413): RAS guanyl-releasing protein 3 [K12362]
- RASGRP4 (119250160): RAS guanyl-releasing protein 4 [K12363]
- NOS2 (119231002): nitric oxide synthase, inducible [K13241; EC 1.14.13.39]
- 119248636: transforming growth factor beta-1 [K13375]
- TGFB1 (119249350): transforming growth factor beta-1 proprotein isoform X1 [K13375]
- TGFB2 (119234883): transforming growth factor beta-2 proprotein isoform X1 [K13376]
- TGFB3 (119239348): transforming growth factor beta-3 proprotein [K13377]
- IGF2 (119249859): insulin-like growth factor II isoform X1 [K13769]
- BAK1 (119252348): bcl-2 homologous antagonist/killer [K14021]
- EML4 (119259367): echinoderm microtubule-associated protein-like 4 isoform X6 [K15420]
- ARNT2 (119244283): aryl hydrocarbon receptor nuclear translocator 2 [K15589]
- BIRC2 (119240918): baculoviral IAP repeat-containing protein 2 [K16060]
- BIRC3 (119240919): baculoviral IAP repeat-containing protein 3 [K16060]
- BCL2L11 (119259202): bcl-2-like protein 11 isoform X2 [K16341]
- EDN1 (119251937): endothelin-1 [K16366]
- GLI1 (119248085): zinc finger protein GLI1 [K16797]
- GLI2 (119255745): zinc finger protein GLI2 [K16798]
- VEGFB (119250028): vascular endothelial growth factor B isoform X2 [K16858]
- PGF (119239359): placenta growth factor isoform X1 [K16859]
- PDGFB (119247250): platelet-derived growth factor subunit B isoform X1 [K17386]
- ROCK2 (119259551): LOW QUALITY PROTEIN: rho-associated protein kinase 2 [K17388; EC 2.7.11.39]
- E2F1 (119234016): transcription factor E2F1 isoform X1 [K17454]
- FGF1 (119243330): fibroblast growth factor 1 isoform X1 [K18496]
- KIF7 (119244289): LOW QUALITY PROTEIN: kinesin-like protein KIF7 [K18806]
- PLEKHG5 (119235476): pleckstrin homology domain-containing family G member 5 [K19464]
- PRKCB (119241818): protein kinase C beta type isoform X2 [K19662; EC 2.7.11.13]
- PRKCG (119249714): protein kinase C gamma type [K19663; EC 2.7.11.13]
- NOTCH2 (119236913): Notch 2 [K20994]
- NOTCH3 (119241055): Notch 3 [K20995]
- NOTCH4 (119252250): Notch 4 [K20996]
- BMP2 (119232694): bone morphogenetic protein 2 [K21283]
- JAG2 (119238156): jagged-2 [K21635]
- TXNRD2 (119234273): thioredoxin reductase 2, mitochondrial isoform X2 [K22182; EC 1.8.1.9]
- TXNRD3 (119237550): thioredoxin reductase 3 [K22182; EC 1.8.1.9]
- TXNRD1 (119247353): thioredoxin reductase 1, cytoplasmic isoform X1 [K22182; EC 1.8.1.9]
- FGF23 (119248386): fibroblast growth factor 23 [K22428]
- FGF21 (119249534): fibroblast growth factor 21 [K22429]
- FGF19 (119248800): fibroblast growth factor 19 [K22603]
- SMAD3 (119238777): mothers against decapentaplegic homolog 3 isoform X1 [K23605]
- 119249897: glutathione S-transferase P isoform X1 [K23790; EC 2.5.1.18]
- 119249900: glutathione S-transferase P 1-like [K23790; EC 2.5.1.18]
